Organism: Sequoiadendron giganteum
Source: MapMan bin assignment (PLAZA 5.0)

Genes assigned to this bin (6):
SEGI_01616, SEGI_18130, SEGI_24549, SEGI_27227, SEGI_38827, SEGI_39245

MapMan bin: Phytohormone action > signalling peptides > NCRP (non-cysteine-rich-peptide) category > IDL-peptide activity > IDA/IDL-peptide receptor (HAESA)
Identifier: 11.10.1.5.2
Parent bin: Phytohormone action > signalling peptides > NCRP (non-cysteine-rich-peptide) category > IDL-peptide activity
